AGORA2 Dielma fastidiosa JC13: Purine catabolism
Organism: Dielma fastidiosa JC13
10 reactions and 11 genes.

1. 5aizc decarboxylase, EC 4.1.1.21
   5-amino-1-(5-phospho-D-ribosyl)imidazole-4-carboxylate + H+ -> 5-amino-1-(5-phospho-D-ribosyl)imidazole + CO2  (cytosol)
   Genes: (DAHG_RS15975 and DAHG_RS15970) or DAHG_RS15970 or DAHG_RS15975

2. Adenosine Deaminase, EC 3.5.4.4
   Adenosine + H2O + H+ -> Inosine + Ammonium  (cytosol)
   Genes: DAHG_RS02430 or DAHG_RS11545

3. Purine-Nucleoside Phosphorylase (Inosine), EC 2.4.2.1, 2.4.2.15
   Inosine + phosphate <-> Hypoxanthine + alpha-D-Ribose 1-phosphate  (cytosol)
   Genes: DAHG_RS04865 or DAHG_RS10675

4. Purine-Nucleoside Phosphorylase (Deoxyinosine), EC 2.4.2.1, 2.4.2.4
   Deoxyinosine + phosphate <-> 2-Deoxy-D-ribose 1-phosphate + Hypoxanthine  (cytosol)
   Genes: DAHG_RS10675 or DAHG_RS04865

5. Purine-Nucleoside Phosphorylase (Deoxyadenosine), EC 2.4.2.1
   2-deoxyadenosine + phosphate <-> 2-Deoxy-D-ribose 1-phosphate + Adenine  (cytosol)
   Genes: DAHG_RS10675 or DAHG_RS04865

6. Purine-Nucleoside Phosphorylase (Deoxyguanosine), EC 2.4.2.1, 2.4.2.4
   Deoxyguanosine + phosphate <-> 2-Deoxy-D-ribose 1-phosphate + Guanine  (cytosol)
   Genes: DAHG_RS10675 or DAHG_RS04865

7. Purine-Nucleoside Phosphorylase (Guanosine), EC 2.4.2.1, 2.4.2.15
   Guanosine + phosphate <-> Guanine + alpha-D-Ribose 1-phosphate  (cytosol)
   Genes: DAHG_RS10675 or DAHG_RS04865

8. adenosine hydrolase, EC 3.2.2.8
   Adenosine + H2O -> Adenine + D-ribose  (cytosol)
   Genes: DAHG_RS15080 or DAHG_RS15455

9. 5-Nucleotidase (IMP), EC 3.1.3.5, 3.1.3.99
   H2O + IMP -> Inosine + phosphate  (cytosol)
   Genes: DAHG_RS09885

10. Xanthine phosphoribosyltransferase, reversible, EC 2.4.2.22, 2.4.2.8
   Diphosphate + Xanthosine 5-phosphate <-> 5-Phospho-alpha-D-ribose 1-diphosphate + Xanthine  (cytosol)
   Genes: DAHG_RS05140 or DAHG_RS17285